Organism: Lawsonella clevelandensis X1698, genome GCF_001281505.1 (Actinomycetota); 4 of 4 orthologous groups of one pathway present.

- SerA, Phosphoglycerate dehydrogenase (COG0111; EC 1.1.1.95): AL705_RS01380 (WP_053962635.1, 531 aa)
- SerC, Phosphoserine aminotransferase (COG1932; EC 2.6.1.52): AL705_RS02390 (WP_053961649.1, 373 aa)
- SerB, Phosphoserine phosphatase (COG0560; EC 3.1.3.3): AL705_RS06820 (WP_053962375.1, 401 aa)
- GlyA, Glycine/serine hydroxymethyltransferase (COG0112; EC 2.1.2.1): AL705_RS01945 (WP_053961577.1, 436 aa)

Pathway or system: Serine biosynthesis.
